Organism: Reinekea marinisedimentorum. Proteins placed by automatic annotation (unreviewed entries).

Member: molybdopterin synthase (EC 2.8.1.12). Genes: BCF53_11099 (A0A4R3I5V9)
  2 [molybdopterin-synthase sulfur-carrier protein]-C-terminal-Gly-aminoethanethioate + cyclic pyranopterin phosphate + H2O = molybdopterin + 2 [molybdopterin-synthase sulfur-carrier protein]-C-terminal Gly-Gly + 2 H(+) [RHEA:26333]
Member: molybdopterin molybdotransferase (EC 2.10.1.1). Genes: BCF53_11047 (A0A4R3I2W8)
  adenylyl-molybdopterin + molybdate = Mo-molybdopterin + AMP + H(+) [RHEA:35047]
Member: cyclic pyranopterin monophosphate synthase (EC 4.6.1.17). Genes: moaC (BCF53_11097, A0A4R3I503)
  (8S)-3',8-cyclo-7,8-dihydroguanosine 5'-triphosphate = cyclic pyranopterin phosphate + diphosphate [RHEA:49580]
Other members. Genes: BCF53_11096 (A0A4R3I3M5), BCF53_11098 (A0A4R3I4L8)

Pathway: molybdopterin biosynthesis (cofactor biosynthesis) in Reinekea marinisedimentorum.
